# Halomonas elongata DSM 2581 type strain: DSM 2581

Carbohydrate-active enzymes of this genome, by CAZy family (locus or protein name [GenBank protein]).
Taxonomy ID: 768066
Lineage: cellular organisms; Bacteria; Pseudomonadati; Pseudomonadota; Gammaproteobacteria; Oceanospirillales; Halomonadaceae; Halomonas; Halomonas elongata
Glycoside Hydrolases (GH) in 24 proteins; GlycosylTransferases (GT) in 32 proteins; Carbohydrate Esterases (CE) in 3 proteins; Carbohydrate-Binding Modules (CBM) in 3 proteins

GH3
  HELO_2709 (NagZ) [CBV42593.1]
  HELO_2780 [CBV42664.1]
GH13
  HELO_3677 [CBV43561.1]
  HELO_3687 [CBV43571.1]
GH23
  HELO_1671 [CBV41555.1]
  HELO_3428 (SlT) [CBV43312.1]
GH23+CBM50
  HELO_2695 [CBV42579.1]
GH31
  HELO_1097 [CBV40980.1]
GH43
  HELO_2798 [CBV42682.1]
  HELO_2799 [CBV42683.1]
  HELO_2805 [CBV42689.1]
GH43+CBM91
  HELO_1161 [CBV41044.1]
GH51
  HELO_2792 [CBV42676.1]
GH73
  HELO_4373 [CBV44257.1]
GH103
  HELO_2199 (MltB) [CBV42083.1]
  HELO_3506 [CBV43390.1]
GH104
  HELO_2650 [CBV42534.1]
GH105
  HELO_2964 [CBV42848.1]
GH108
  HELO_2095 [CBV41979.1]
GH186
  HELO_1814 (OpgD) [CBV41698.2]
  HELO_3145 (OpgG) [CBV43029.1]
GHnc
  HELO_4046 [CBV43930.1]
  HELO_2002 [CBV41886.1]
  HELO_2200 [CBV42084.1]
GT2
  HELO_1014 [CBV40897.1]
  HELO_3146 (MdoH) [CBV43030.1]
  HELO_3595 [CBV43479.1]
GT4
  HELO_2532 [CBV42416.1]
  HELO_1007 [CBV40890.1]
  HELO_1008 [CBV40891.1]
  HELO_1566 [CBV41450.1]
  HELO_3105 [CBV42989.1]
  HELO_3275 [CBV43159.1]
  HELO_1016 [CBV40899.1]
GT9
  HELO_1012 [CBV40895.1]
  HELO_1015 [CBV40898.1]
  HELO_1017 (OpsX) [CBV40900.1]
  HELO_1572 [CBV41456.1]
GT14
  HELO_2397I [SJK83793.1]
GT19
  HELO_3791 (LpxB) [CBV43675.1]
GT28
  HELO_1962 (MurG) [CBV41846.1]
GT30
  HELO_1019 [CBV40902.1]
GT32
  HELO_2418 [CBV42302.1]
GT41
  HELO_4351 [CBV44235.1]
GT51
  HELO_3463 [CBV43347.1]
  HELO_3761 [CBV43645.1]
GT107+GT107
  HELO_2411 (WcbA) [CBV42295.1]
  HELO_2399 (fragment) [CBV42283.1]
GT111+GT8
  HELO_3596B [SJK83857.1]
GT119
  HELO_2198 (RodA) [CBV42082.1]
  HELO_1961 (FtsW) [CBV41845.1]
GT121
  HELO_3274 [CBV43158.2]
GTnc
  HELO_2395 [CBV42279.1]
  HELO_2402 [CBV42286.1]
  HELO_2397H [SJK83792.1]
CE4
  HELO_1597 [CBV41481.1]
CE9
  HELO_3102 [CBV42986.1]
CE11
  HELO_1968 (LpxC) [CBV41852.1]
CBM50
  HELO_3611 [CBV43495.1]